# Chlorocyclohexane and chlorobenzene degradation - Cupriavidus campinensis
KEGG pathway ccam00361
Organism: Cupriavidus campinensis (Prokaryotes > Bacteria > Betaproteobacteria > Cupriavidus)
The steps and any description are KEGG's general ones. This genome's genes are matched to them by orthology.
Class: Metabolism > Xenobiotics biodegradation and metabolism

## Reactions
Chloranil => Tetrachlorohydroquinone. Tetrachlorohydroquinone + NAD+ <=> Chloranil + NADH + H+ (R11585, EC 1.1.1.404). Catalysed by tetrachlorobenzoquinone reductase: M5D45_27255.
2-Chloromaleylacetate => 2-Maleylacetate. 2-Chloromaleylacetate + NADH <=> 2-Maleylacetate + NAD+ + Cl- (R05355, EC 1.3.1.32). Catalysed by maleylacetate reductase: M5D45_22140.
2,5-Dichloro-carboxymethylenebut-2-en-4-olide => 2,5-Dichloro-4-oxohex-2-enedioate. 2,5-Dichloro-carboxymethylenebut-2-en-4-olide + H2O <=> 2,5-Dichloro-4-oxohex-2-enedioate (R06835, EC 3.1.1.45). Catalysed by carboxymethylenebutenolidase: M5D45_12140, M5D45_28270.
2,5-Dichloro-4-oxohex-2-enedioate => 2-Chloro-3-oxoadipate. 2,5-Dichloro-4-oxohex-2-enedioate + 2 NADH + 2 H+ <=> 2-Chloro-3-oxoadipate + Hydrochloric acid + 2 NAD+ (R06848, EC 1.3.1.32). Catalysed by maleylacetate reductase: M5D45_22140.
Chloroacetic acid => Glycolate. Chloroacetic acid + H2O <=> Glycolate + Hydrochloric acid (R05287, EC 3.8.1.2, 3.8.1.3). Catalysed by 2-haloacid dehalogenase: M5D45_09030; haloacetate dehalogenase: M5D45_01155.
cis-2-Chloro-4-carboxymethylenebut-2-en-1,4-olide => 2-Chloromaleylacetate. cis-2-Chloro-4-carboxymethylenebut-2-en-1,4-olide + H2O <=> 2-Chloromaleylacetate (R05511, EC 3.1.1.45). Catalysed by carboxymethylenebutenolidase: M5D45_12140, M5D45_28270.
trans-4-Carboxymethylenebut-2-en-4-olide => 2-Maleylacetate. trans-4-Carboxymethylenebut-2-en-4-olide + H2O <=> 2-Maleylacetate (R06838, EC 3.1.1.45). Catalysed by carboxymethylenebutenolidase: M5D45_12140, M5D45_28270.
cis-4-Carboxymethylenebut-2-en-4-olide => 2-Maleylacetate. cis-4-Carboxymethylenebut-2-en-4-olide + H2O <=> 2-Maleylacetate (R03893, EC 3.1.1.45). Catalysed by carboxymethylenebutenolidase: M5D45_12140, M5D45_28270.
3-Chloro-cis,cis-muconate => Protoanemonin. 3-Chloro-cis,cis-muconate <=> Protoanemonin + Hydrochloric acid + CO2 (R05390, EC 5.5.1.1). Catalysed by muconate cycloisomerase: M5D45_25600.
Protoanemonin => cis-Acetylacrylate. Protoanemonin + H2O <=> cis-Acetylacrylate (R05510, EC 3.1.1.45). Catalysed by carboxymethylenebutenolidase: M5D45_12140, M5D45_28270.
2,3,5-Trichlorodienelactone => 2,3,5-Trichloromaleylacetate. 2,3,5-Trichlorodienelactone + H2O <=> 2,3,5-Trichloromaleylacetate (R09136, EC 3.1.1.45). Catalysed by carboxymethylenebutenolidase: M5D45_12140, M5D45_28270.
2,3,5-Trichloromaleylacetate => 2,4-Dichloro-3-oxoadipate. 2,3,5-Trichloromaleylacetate + 2 NADH + 2 H+ <=> 2,4-Dichloro-3-oxoadipate + 2 NAD+ + Hydrochloric acid (R09137, EC 1.3.1.32). Catalysed by maleylacetate reductase: M5D45_22140.
2,3,5-Trichloromaleylacetate => 2,4-Dichloro-3-oxoadipate. 2,3,5-Trichloromaleylacetate + 2 NADPH + 2 H+ <=> 2,4-Dichloro-3-oxoadipate + 2 NADP+ + Hydrochloric acid (R09138, EC 1.3.1.32). Catalysed by maleylacetate reductase: M5D45_22140.
